Protein biosynthesis > ribosome biogenesis > large ribosomal subunit (LSU) > LSU proteome
Marchantia polymorpha, MapMan bin assignment (MapMan store resource 538)

Identifier: 17.1.2.1
Parent bin: Protein biosynthesis > ribosome biogenesis > large ribosomal subunit (LSU)
Child terms with annotated genes: Protein biosynthesis > ribosome biogenesis > large ribosomal subunit (LSU) > LSU proteome > component uL1 (2); Protein biosynthesis > ribosome biogenesis > large ribosomal subunit (LSU) > LSU proteome > component uL11 (1); Protein biosynthesis > ribosome biogenesis > large ribosomal subunit (LSU) > LSU proteome > component eL13 (2); Protein biosynthesis > ribosome biogenesis > large ribosomal subunit (LSU) > LSU proteome > component uL13 (2); Protein biosynthesis > ribosome biogenesis > large ribosomal subunit (LSU) > LSU proteome > component eL14 (1); Protein biosynthesis > ribosome biogenesis > large ribosomal subunit (LSU) > LSU proteome > component uL14 (2); Protein biosynthesis > ribosome biogenesis > large ribosomal subunit (LSU) > LSU proteome > component eL15 (1); Protein biosynthesis > ribosome biogenesis > large ribosomal subunit (LSU) > LSU proteome > component uL15 (2); Protein biosynthesis > ribosome biogenesis > large ribosomal subunit (LSU) > LSU proteome > component uL16 (1); Protein biosynthesis > ribosome biogenesis > large ribosomal subunit (LSU) > LSU proteome > component uL18 (2); Protein biosynthesis > ribosome biogenesis > large ribosomal subunit (LSU) > LSU proteome > component eL18 (1); Protein biosynthesis > ribosome biogenesis > large ribosomal subunit (LSU) > LSU proteome > component uL2 (2); Protein biosynthesis > ribosome biogenesis > large ribosomal subunit (LSU) > LSU proteome > component eL19 (1); Protein biosynthesis > ribosome biogenesis > large ribosomal subunit (LSU) > LSU proteome > component eL20 (1); Protein biosynthesis > ribosome biogenesis > large ribosomal subunit (LSU) > LSU proteome > component eL21 (1); Protein biosynthesis > ribosome biogenesis > large ribosomal subunit (LSU) > LSU proteome > component uL22 (1); Protein biosynthesis > ribosome biogenesis > large ribosomal subunit (LSU) > LSU proteome > component eL22 (1); Protein biosynthesis > ribosome biogenesis > large ribosomal subunit (LSU) > LSU proteome > component uL23 (1); Protein biosynthesis > ribosome biogenesis > large ribosomal subunit (LSU) > LSU proteome > component eL24 (3); Protein biosynthesis > ribosome biogenesis > large ribosomal subunit (LSU) > LSU proteome > component uL24 (1); Protein biosynthesis > ribosome biogenesis > large ribosomal subunit (LSU) > LSU proteome > component eL27 (1); Protein biosynthesis > ribosome biogenesis > large ribosomal subunit (LSU) > LSU proteome > component eL28 (1); Protein biosynthesis > ribosome biogenesis > large ribosomal subunit (LSU) > LSU proteome > component uL3 (1); Protein biosynthesis > ribosome biogenesis > large ribosomal subunit (LSU) > LSU proteome > component eL29 (1); Protein biosynthesis > ribosome biogenesis > large ribosomal subunit (LSU) > LSU proteome > component uL29 (2); Protein biosynthesis > ribosome biogenesis > large ribosomal subunit (LSU) > LSU proteome > component uL30 (1); Protein biosynthesis > ribosome biogenesis > large ribosomal subunit (LSU) > LSU proteome > component eL30 (2); Protein biosynthesis > ribosome biogenesis > large ribosomal subunit (LSU) > LSU proteome > component eL31 (1); Protein biosynthesis > ribosome biogenesis > large ribosomal subunit (LSU) > LSU proteome > component eL32 (1); Protein biosynthesis > ribosome biogenesis > large ribosomal subunit (LSU) > LSU proteome > component eL33 (1); Protein biosynthesis > ribosome biogenesis > large ribosomal subunit (LSU) > LSU proteome > component eL34 (1); Protein biosynthesis > ribosome biogenesis > large ribosomal subunit (LSU) > LSU proteome > component eL36 (1); Protein biosynthesis > ribosome biogenesis > large ribosomal subunit (LSU) > LSU proteome > component eL37 (2); Protein biosynthesis > ribosome biogenesis > large ribosomal subunit (LSU) > LSU proteome > component uL4 (1); Protein biosynthesis > ribosome biogenesis > large ribosomal subunit (LSU) > LSU proteome > component eL38 (1); Protein biosynthesis > ribosome biogenesis > large ribosomal subunit (LSU) > LSU proteome > component eL39 (1); Protein biosynthesis > ribosome biogenesis > large ribosomal subunit (LSU) > LSU proteome > component eL40 (2); Protein biosynthesis > ribosome biogenesis > large ribosomal subunit (LSU) > LSU proteome > component eL42 (1); Protein biosynthesis > ribosome biogenesis > large ribosomal subunit (LSU) > LSU proteome > component eL43 (3); Protein biosynthesis > ribosome biogenesis > large ribosomal subunit (LSU) > LSU proteome > component RPP1 (2); Protein biosynthesis > ribosome biogenesis > large ribosomal subunit (LSU) > LSU proteome > component RPP2 (3); Protein biosynthesis > ribosome biogenesis > large ribosomal subunit (LSU) > LSU proteome > component RPP3 (1); Protein biosynthesis > ribosome biogenesis > large ribosomal subunit (LSU) > LSU proteome > component uL5 (2); Protein biosynthesis > ribosome biogenesis > large ribosomal subunit (LSU) > LSU proteome > component uL6 (1); Protein biosynthesis > ribosome biogenesis > large ribosomal subunit (LSU) > LSU proteome > component eL6 (1); Protein biosynthesis > ribosome biogenesis > large ribosomal subunit (LSU) > LSU proteome > component eL8 (2); Protein biosynthesis > ribosome biogenesis > large ribosomal subunit (LSU) > LSU proteome > component uL10 (2)

Protein biosynthesis > ribosome biogenesis > large ribosomal subunit (LSU) > LSU proteome > component uL1 (2):
mapoly0006s0241, mapoly0006s0264

Protein biosynthesis > ribosome biogenesis > large ribosomal subunit (LSU) > LSU proteome > component uL11 (1):
- mapoly0007s0191

Protein biosynthesis > ribosome biogenesis > large ribosomal subunit (LSU) > LSU proteome > component eL13 (2):
mapoly0005s0116, mapoly0055s0071

Protein biosynthesis > ribosome biogenesis > large ribosomal subunit (LSU) > LSU proteome > component uL13 (2):
mapoly0015s0154 mapoly0054s0044

Protein biosynthesis > ribosome biogenesis > large ribosomal subunit (LSU) > LSU proteome > component eL14 (1):
- mapoly0030s0040

Protein biosynthesis > ribosome biogenesis > large ribosomal subunit (LSU) > LSU proteome > component uL14 (2):
mapoly0047s0085, mapoly0027s0067

Protein biosynthesis > ribosome biogenesis > large ribosomal subunit (LSU) > LSU proteome > component eL15 (1):
- mapoly0043s0043

Protein biosynthesis > ribosome biogenesis > large ribosomal subunit (LSU) > LSU proteome > component uL15 (2):
mapoly0078s0013 mapoly0033s0117

Protein biosynthesis > ribosome biogenesis > large ribosomal subunit (LSU) > LSU proteome > component uL16 (1):
mapoly0020s0158

Protein biosynthesis > ribosome biogenesis > large ribosomal subunit (LSU) > LSU proteome > component uL18 (2):
- mapoly0054s0045
- mapoly0314s0004

Protein biosynthesis > ribosome biogenesis > large ribosomal subunit (LSU) > LSU proteome > component eL18 (1):
mapoly0118s0037

Protein biosynthesis > ribosome biogenesis > large ribosomal subunit (LSU) > LSU proteome > component uL2 (2):
- mapoly0099s0059
- mapoly0068s0027

Protein biosynthesis > ribosome biogenesis > large ribosomal subunit (LSU) > LSU proteome > component eL19 (1):
mapoly0068s0058

Protein biosynthesis > ribosome biogenesis > large ribosomal subunit (LSU) > LSU proteome > component eL20 (1):
mapoly0001s0112

Protein biosynthesis > ribosome biogenesis > large ribosomal subunit (LSU) > LSU proteome > component eL21 (1):
- mapoly0052s0065

Protein biosynthesis > ribosome biogenesis > large ribosomal subunit (LSU) > LSU proteome > component uL22 (1):
mapoly0014s0203

Protein biosynthesis > ribosome biogenesis > large ribosomal subunit (LSU) > LSU proteome > component eL22 (1):
- mapoly0080s0007

Protein biosynthesis > ribosome biogenesis > large ribosomal subunit (LSU) > LSU proteome > component uL23 (1):
mapoly0028s0094

Protein biosynthesis > ribosome biogenesis > large ribosomal subunit (LSU) > LSU proteome > component eL24 (3):
mapoly0055s0009, mapoly0084s0003, mapoly1100s0002

Protein biosynthesis > ribosome biogenesis > large ribosomal subunit (LSU) > LSU proteome > component uL24 (1):
- mapoly0026s0085

Protein biosynthesis > ribosome biogenesis > large ribosomal subunit (LSU) > LSU proteome > component eL27 (1):
mapoly0020s0150

Protein biosynthesis > ribosome biogenesis > large ribosomal subunit (LSU) > LSU proteome > component eL28 (1):
- mapoly0002s0184

Protein biosynthesis > ribosome biogenesis > large ribosomal subunit (LSU) > LSU proteome > component uL3 (1):
- mapoly0001s0237

Protein biosynthesis > ribosome biogenesis > large ribosomal subunit (LSU) > LSU proteome > component eL29 (1):
mapoly0065s0019

Protein biosynthesis > ribosome biogenesis > large ribosomal subunit (LSU) > LSU proteome > component uL29 (2):
- mapoly0006s0190
- mapoly0097s0080

Protein biosynthesis > ribosome biogenesis > large ribosomal subunit (LSU) > LSU proteome > component uL30 (1):
- mapoly0050s0096

Protein biosynthesis > ribosome biogenesis > large ribosomal subunit (LSU) > LSU proteome > component eL30 (2):
- mapoly0099s0042
- mapoly0111s0033

Protein biosynthesis > ribosome biogenesis > large ribosomal subunit (LSU) > LSU proteome > component eL31 (1):
- mapoly0102s0008

Protein biosynthesis > ribosome biogenesis > large ribosomal subunit (LSU) > LSU proteome > component eL32 (1):
- mapoly0003s0256

Protein biosynthesis > ribosome biogenesis > large ribosomal subunit (LSU) > LSU proteome > component eL33 (1):
mapoly0014s0079

Protein biosynthesis > ribosome biogenesis > large ribosomal subunit (LSU) > LSU proteome > component eL34 (1):
mapoly0148s0016

Protein biosynthesis > ribosome biogenesis > large ribosomal subunit (LSU) > LSU proteome > component eL36 (1):
- mapoly0005s0062

Protein biosynthesis > ribosome biogenesis > large ribosomal subunit (LSU) > LSU proteome > component eL37 (2):
- mapoly0029s0031
- mapoly0026s0131

Protein biosynthesis > ribosome biogenesis > large ribosomal subunit (LSU) > LSU proteome > component uL4 (1):
- mapoly0116s0033

Protein biosynthesis > ribosome biogenesis > large ribosomal subunit (LSU) > LSU proteome > component eL38 (1):
mapoly0009s0137

Protein biosynthesis > ribosome biogenesis > large ribosomal subunit (LSU) > LSU proteome > component eL39 (1):
mapoly0002s0182

Protein biosynthesis > ribosome biogenesis > large ribosomal subunit (LSU) > LSU proteome > component eL40 (2):
mapoly0003s0257, mapoly0064s0119

Protein biosynthesis > ribosome biogenesis > large ribosomal subunit (LSU) > LSU proteome > component eL42 (1):
mapoly0025s0101

Protein biosynthesis > ribosome biogenesis > large ribosomal subunit (LSU) > LSU proteome > component eL43 (3):
- mapoly0086s0038
- mapoly0095s0001
- mapoly0053s0100

Protein biosynthesis > ribosome biogenesis > large ribosomal subunit (LSU) > LSU proteome > component RPP1 (2):
- mapoly0007s0277
- mapoly0135s0041

Protein biosynthesis > ribosome biogenesis > large ribosomal subunit (LSU) > LSU proteome > component RPP2 (3):
mapoly0043s0018, mapoly0001s0201, mapoly0036s0060

Protein biosynthesis > ribosome biogenesis > large ribosomal subunit (LSU) > LSU proteome > component RPP3 (1):
- mapoly0006s0174

Protein biosynthesis > ribosome biogenesis > large ribosomal subunit (LSU) > LSU proteome > component uL5 (2):
- mapoly0038s0097
- mapoly0207s0012

Protein biosynthesis > ribosome biogenesis > large ribosomal subunit (LSU) > LSU proteome > component uL6 (1):
- mapoly0020s0166

Protein biosynthesis > ribosome biogenesis > large ribosomal subunit (LSU) > LSU proteome > component eL6 (1):
- mapoly0037s0030

Protein biosynthesis > ribosome biogenesis > large ribosomal subunit (LSU) > LSU proteome > component eL8 (2):
- mapoly0072s0006
- mapoly0030s0100

Protein biosynthesis > ribosome biogenesis > large ribosomal subunit (LSU) > LSU proteome > component uL10 (2):
mapoly0043s0105 mapoly0043s0009
